Organism: Galbibacter orientalis DSM 19592. Proteins placed by automatic annotation (unreviewed entries).

Sub-pathway: CDP-diacylglycerol from sn-glycerol 3-phosphate
Step 3 of 3: phosphatidate cytidylyltransferase (EC 2.7.7.41). Genes: JoomaDRAFT_1934 (I3C5N9)
  a 1,2-diacyl-sn-glycero-3-phosphate + CTP + H(+) = a CDP-1,2-diacyl-sn-glycerol + diphosphate [RHEA:16229]

Pathway: CDP-diacylglycerol biosynthesis (phospholipid metabolism) in Galbibacter orientalis DSM 19592.
